Solute transport > channels > AMT family
Solanum tuberosum, MapMan bin assignment (PLAZA 5.0)

Identifier: 24.3.4
Parent bin: Solute transport > channels
Child terms with annotated genes: Solute transport > channels > AMT family > ammonium transporter (AMT1) (3); Solute transport > channels > AMT family > ammonium transporter (AMT2/3) (5)

Solute transport > channels > AMT family > ammonium transporter (AMT1) (3):
LOC102578704 LOC102582511 PGSC0003DMG400001508

Solute transport > channels > AMT family > ammonium transporter (AMT2/3) (5):
- LOC102585044 (ammonium transporter 3 member 1-like)
- LOC102593437 (ammonium transporter 2)
- LOC102601799 (ammonium transporter 3 member 1-like)
- PGSC0003DMG400019338
- PGSC0003DMG400022523
